UDP-alpha-D-xylose biosynthesis in Synechococcus lacustris str. Tous

Class: Nucleotide-sugar biosynthesis. Proteins placed by automatic annotation (unreviewed entries).

Other members. Genes: C7K08_11050 (A0A2P7EC93)
